L-lysine biosynthesis via DAP pathway in Streptococcus equi subsp. zooepidemicus H70

Class: Amino-acid biosynthesis. Proteins placed by automatic annotation (unreviewed entries).

Sub-pathway: (S)-tetrahydrodipicolinate from L-aspartate
Step 1 of 4: aspartate kinase (EC 2.7.2.4). Genes: SZO_02440 (C0MFQ0)
  L-aspartate + ATP = 4-phospho-L-aspartate + ADP [RHEA:23776]
Step 2 of 4: aspartate-semialdehyde dehydrogenase (EC 1.2.1.11). Genes: asd (SZO_10130, C0MFU2)
  L-aspartate 4-semialdehyde + phosphate + NADP(+) = 4-phospho-L-aspartate + NADPH + H(+) [RHEA:24284]
